One subsystem of Hypericibacter-adhaerens (paromita98/RECONSTRUCTION-OF-GENOME-SCALE-METABOLIC-MODEL), a genome-scale metabolic model of Hypericibacter adhaerens: 7 reactions and 7 genes.

1. Ferrocytochrome-c:oxygen oxidoreductase, EC 1.9.3.1
   4 H+ + O2 + 4 Cytochrome c2+ => 2 H2O + 4 Cytochrome c3+  (cytosol)
   Genes: (NZ_CP042582_1_751899_753356 or NZ_CP042582_1_861185_862786) and (NZ_CP042582_1_753386_754063 or NZ_CP042582_1_860386_861090) and NZ_CP042582_1_864673_865464

2. fumarate reductase, EC 1.3.5.1
   Fumarate + Menaquinol 8 => Succinate + Menaquinone 8  (cytosol)
   Genes: NZ_CP042582_1_5242369_5241689 or NZ_CP042582_1_5247734_5245953

3. fumarate reductase complex (i.e. FRD, involved in anaerobic respiration, repressed in aerobic respiration), EC 1.3.5.1
   Succinate + Ubiquinone-8 => Fumarate + Ubiquinol-8  (cytosol)
   Genes: NZ_CP042582_1_5242369_5241689 or NZ_CP042582_1_5247734_5245953

4. fumarate reductase, EC 1.3.5.1
   Fumarate + 2-Demethylmenaquinol 8 => Succinate + 2-Demethylmenaquinone 8  (cytosol)
   Genes: NZ_CP042582_1_5242369_5241689 or NZ_CP042582_1_5247734_5245953

5. Succinic dehydrogenase, EC 1.3.5.1
   Succinate + Ubiquinone-6 => Fumarate + Ubiquinol-6  (cytosol)
   Genes: NZ_CP042582_1_5242369_5241689 or NZ_CP042582_1_5247734_5245953

6. succinate dehydrogenase (menaquinol 7:0 proton), EC 1.3.5.1
   Fumarate [cytosol] + mql7 [extracellular space] <=> Succinate [cytosol] + Menaquinone 7 [extracellular space]
   Genes: NZ_CP042582_1_5242369_5241689 or NZ_CP042582_1_5247734_5245953

7. succinate dehydrogenase (methylmenaquinol 7: 0proton), EC 1.3.5.1
   Fumarate [cytosol] + methymenaquinol 7 [extracellular space] => Succinate [cytosol] + methylmenaquinone 7 [extracellular space]
   Genes: NZ_CP042582_1_5242369_5241689 or NZ_CP042582_1_5247734_5245953

Subsystem: succinate to cytochrome c oxidase via plastocyanin